Organism: Salmonella enterica subsp. enterica serovar Poona. Proteins placed by automatic annotation (unreviewed entries).

Member: diguanylate cyclase (EC 2.7.7.65). Genes: C9F07_19015 (A0A4Z0LE36)
  2 GTP = 3',3'-c-di-GMP + 2 diphosphate [RHEA:24898]

Pathway: 3',5'-cyclic di-GMP biosynthesis (purine metabolism) in Salmonella enterica subsp. enterica serovar Poona.
